A KEGG organism pathway
Organism: Salvia hispanica (chia) (Eukaryotes > Plants > Eudicots > Mint family)
Genes are placed on KEGG's reference pathway by orthology. The organism may not use every step.

Reactions:
* L-Tyrosine => L-Tyrosyl-tRNA(Tyr). ATP + L-Tyrosine + tRNA(Tyr) <=> AMP + Diphosphate + L-Tyrosyl-tRNA(Tyr) (R02918, EC 6.1.1.1). Catalysed by tyrosyl-tRNA synthetase: 125198547, 125198595, 125201455, EMB2768 (125213664), 125204197.
* L-Alanine => L-Alanyl-tRNA. ATP + L-Alanine + tRNA(Ala) <=> AMP + Diphosphate + L-Alanyl-tRNA (R03038, EC 6.1.1.7). Catalysed by alanyl-tRNA synthetase: EMB1030 (125188753), 125216493, 125207455, 125209849.
* L-Arginine => L-Arginyl-tRNA(Arg). ATP + L-Arginine + tRNA(Arg) <=> AMP + Diphosphate + L-Arginyl-tRNA(Arg) (R03646, EC 6.1.1.19). Catalysed by arginyl-tRNA synthetase: 125223270, 125203802.
* L-Asparagine => L-Asparaginyl-tRNA(Asn). ATP + L-Asparagine + tRNA(Asn) <=> AMP + Diphosphate + L-Asparaginyl-tRNA(Asn) (R03648, EC 6.1.1.22). Catalysed by asparaginyl-tRNA synthetase: NS1 (125189004), 125190138, SYNC1 (125195682).
* L-Asparaginyl-tRNA(Asn) => L-Aspartyl-tRNA(Asn). L-Asparaginyl-tRNA(Asn) + L-Glutamate + Orthophosphate + ADP <=> L-Aspartyl-tRNA(Asn) + L-Glutamine + ATP + H2O (R04212, EC 6.3.5.6). Catalysed by aspartyl-tRNA(Asn)/glutamyl-tRNA(Gln) amidotransferase subunit A: 125196602; aspartyl-tRNA(Asn)/glutamyl-tRNA(Gln) amidotransferase subunit B: GATB (125202862); aspartyl-tRNA(Asn)/glutamyl-tRNA(Gln) amidotransferase subunit C: 125186916, 125193474.
* L-Cysteine => L-Cysteinyl-tRNA(Cys). ATP + L-Cysteine + tRNA(Cys) <=> AMP + Diphosphate + L-Cysteinyl-tRNA(Cys) (R03650, EC 6.1.1.16). Catalysed by cysteinyl-tRNA synthetase: 125215889, 125213588, 125214909.
* L-Glutamine => Glutaminyl-tRNA. ATP + L-Glutamine + tRNA(Gln) <=> AMP + Diphosphate + Glutaminyl-tRNA (R03652, EC 6.1.1.18). Catalysed by glutaminyl-tRNA synthetase: OVA9 (125190265), 125215841.
* Glutaminyl-tRNA => L-Glutamyl-tRNA(Gln). Glutaminyl-tRNA + L-Glutamate + Orthophosphate + ADP <=> L-Glutamyl-tRNA(Gln) + L-Glutamine + ATP + H2O (R03905, EC 6.3.5.7). Catalysed by aspartyl-tRNA(Asn)/glutamyl-tRNA(Gln) amidotransferase subunit A: 125196602; aspartyl-tRNA(Asn)/glutamyl-tRNA(Gln) amidotransferase subunit B: GATB; aspartyl-tRNA(Asn)/glutamyl-tRNA(Gln) amidotransferase subunit C: 125186916, 125193474.
* Glycine => Glycyl-tRNA(Gly). ATP + Glycine + tRNA(Gly) <=> AMP + Diphosphate + Glycyl-tRNA(Gly) (R03654, EC 6.1.1.14). Catalysed by glycyl-tRNA synthetase: 125188976, 125187973, 125196199; glycyl-tRNA synthetase: EDD1 (125200573).
* L-Histidine => L-Histidyl-tRNA(His). ATP + L-Histidine + tRNA(His) <=> AMP + Diphosphate + L-Histidyl-tRNA(His) (R03655, EC 6.1.1.21). Catalysed by histidyl-tRNA synthetase: 125206643, HRS1 (125196035), 125222257.
* L-Isoleucine => L-Isoleucyl-tRNA(Ile). ATP + L-Isoleucine + tRNA(Ile) <=> AMP + Diphosphate + L-Isoleucyl-tRNA(Ile) (R03656, EC 6.1.1.5). Catalysed by isoleucyl-tRNA synthetase: 125187990, OVA2 (125192106).
* L-Leucine => L-Leucyl-tRNA. ATP + L-Leucine + tRNA(Leu) <=> AMP + Diphosphate + L-Leucyl-tRNA (R03657, EC 6.1.1.4). Catalysed by leucyl-tRNA synthetase: 125193149, 125222757.
* L-Lysine => L-Lysyl-tRNA. ATP + L-Lysine + tRNA(Lys) <=> AMP + Diphosphate + L-Lysyl-tRNA (R03658, EC 6.1.1.6). Catalysed by lysyl-tRNA synthetase, class II: OVA5 (125202054), ATKRS-1 (125222857).
* L-Methionine => L-Methionyl-tRNA. ATP + L-Methionine + tRNA(Met) <=> AMP + Diphosphate + L-Methionyl-tRNA (R03659, EC 6.1.1.10). Catalysed by methionyl-tRNA synthetase: 125193002, 125222911, OVA1 (125215400).
* L-Methionyl-tRNA + 10-Formyltetrahydrofolate <=> Tetrahydrofolate + N-Formylmethionyl-tRNA (R03940, EC 2.1.2.9). Catalysed by methionyl-tRNA formyltransferase: PDE194 (125202110).
* L-Phenylalanine => L-Phenylalanyl-tRNA(Phe). ATP + L-Phenylalanine + tRNA(Phe) <=> AMP + Diphosphate + L-Phenylalanyl-tRNA(Phe) (R03660, EC 6.1.1.20). Catalysed by phenylalanyl-tRNA synthetase alpha chain: 125189136, 125194145, 125196130; phenylalanyl-tRNA synthetase beta chain: 125198961, 125222954.
* L-Proline => L-Prolyl-tRNA(Pro). ATP + L-Proline + tRNA(Pro) <=> AMP + Diphosphate + L-Prolyl-tRNA(Pro) (R03661, EC 6.1.1.15). Catalysed by prolyl-tRNA synthetase: 125190399, 125193304, OVA6 (125214857), 125223729.
* L-Serine => L-Seryl-tRNA(Ser). ATP + L-Serine + tRNA(Ser) <=> AMP + Diphosphate + L-Seryl-tRNA(Ser) (R03662, EC 6.1.1.11). Catalysed by seryl-tRNA synthetase: 125205503, SRS (125197417).
* L-Threonine => L-Threonyl-tRNA(Thr). ATP + L-Threonine + tRNA(Thr) <=> AMP + Diphosphate + L-Threonyl-tRNA(Thr) (R03663, EC 6.1.1.3). Catalysed by threonyl-tRNA synthetase: 125188497, EMB2761 (125222970).
* L-Tryptophan => L-Tryptophanyl-tRNA(Trp). ATP + L-Tryptophan + tRNA(Trp) <=> AMP + Diphosphate + L-Tryptophanyl-tRNA(Trp) (R03664, EC 6.1.1.2). Catalysed by tryptophanyl-tRNA synthetase: OVA4 (125191299), 125217711.
* L-Valine => L-Valyl-tRNA(Val). ATP + L-Valine + tRNA(Val) <=> AMP + Diphosphate + L-Valyl-tRNA(Val) (R03665, EC 6.1.1.9). Catalysed by valyl-tRNA synthetase: 125215905, 125213400, EMB2247 (125223095).
* L-Aspartate => L-Aspartyl-tRNA(Asp). tRNA(Asp) + L-Aspartate + ATP <=> L-Aspartyl-tRNA(Asp) + Diphosphate + AMP (R05577, EC 6.1.1.12). Catalysed by aspartyl-tRNA synthetase: 125215157; aspartyl-tRNA synthetase: 125214435.
* L-Glutamate => L-Glutamyl-tRNA(Glu). tRNA(Glu) + L-Glutamate + ATP <=> L-Glutamyl-tRNA(Glu) + Diphosphate + AMP (R05578, EC 6.1.1.17). Catalysed by glutamyl-tRNA synthetase: ERS (125187893), 125213290, 125222173.
* L-Serine => L-Seryl-tRNA(Sec). ATP + L-Serine + tRNA(Sec) <=> AMP + Diphosphate + L-Seryl-tRNA(Sec) (R08218, EC 6.1.1.11). Catalysed by seryl-tRNA synthetase: 125205503, SRS.

This pathway is Aminoacyl-tRNA biosynthesis - Salvia hispanica (chia).
KEGG pathway shis00970
Class: Genetic Information Processing > Translation
